Gut microbiome atlas model msp_0539: Citrate cycle (TCA cycle)
Organism: unclassified Roseburia (metagenomic species pangenome msp_0539)
8 reactions.
The model file names no subsystems; reactions are grouped by the subsystem or pathway that their identifiers have in BiGG, VMH, KEGG or MetaCyc, so a group may be only a fragment of its pathway.

reaction | equation | compartment | EC | gene rule | PMID
rxn00199: Oxalosuccinate:NADP+ oxidoreductase (decarboxylating) | H+ + Oxalosuccinate => CO2 + 2-Oxoglutarate | cytosol | 1.1.1.42 | - | -
rxn14048: 2-oxoglutarate:ferredoxin oxidoreductase (decarboxylating) | CoA + 2-Oxoglutarate + 2 Oxidizedferredoxin => CO2 + 2 H+ + Succinyl-CoA + 2 Reducedferredoxin | cytosol | 1.2.7.3 | - | -
rxn00256: Citrate oxaloacetate-lyase ((pro-3S)-CH2COO- -> acetyl-CoA) | H2O + Acetyl-CoA + Oxaloacetate => CoA + H+ + Citrate | cytosol | 2.3.3.1, 2.3.3.3, 4.1.3.7 | - | -
rxn00974: citrate hydro-lyase | Citrate <=> H2O + cis-Aconitate | cytosol | 4.2.1.3, 4.2.1.4 | - | -
rxn01388: isocitrate hydro-lyase | Isocitrate <=> H2O + cis-Aconitate | cytosol | 4.2.1.3 | - | -
rxn00799: (S)-Malate hydro-lyase | L-Malate <=> H2O + Fumarate | cytosol | 4.2.1.2 | - | -
rxn06109: Succinate:ubiquinone oxidoreductase | Succinate + Q <=> Fumarate + QH2 | cytosol | 1.3.5.1 | - | -
rxn01387: Isocitrate:NADP+ oxidoreductase (decarboxylating) | NADPH + H+ + Oxalosuccinate => NADP + Isocitrate | cytosol | 1.1.1.42 | - | -